Trehalose biosynthesis in Niastella yeongjuensis

Class: Glycan biosynthesis. Proteins placed by automatic annotation (unreviewed entries).

Member: trehalose-phosphatase (EC 3.1.3.12). Genes: A4H97_30035 (A0A1V9EQC0)
  alpha,alpha-trehalose 6-phosphate + H2O = alpha,alpha-trehalose + phosphate [RHEA:23420]
Other members. Genes: A4H97_31425 (A0A1V9EJQ0)
